Organism: Geomonas terrae. Proteins placed by automatic annotation (unreviewed entries).

Other members. Genes: E4633_13300 (A0A4S1CDM7)

Pathway: acetoin degradation (ketone degradation) in Geomonas terrae.
